Phosphatidylethanolamine biosynthesis in Cochlearius cochlearius

Class: Phospholipid metabolism. Proteins placed by automatic annotation (unreviewed entries).

Other members. Genes: Pisd (COCCOC_R11974, A0A7K8NYP5), Pcyt2 (COCCOC_R02109, A0A7K8PWZ9)
